Pathway: O-Antigen nucleotide sugar biosynthesis - Chryseobacterium gotjawalense
KEGG pathway chrc00541
Organism: Chryseobacterium gotjawalense (Prokaryotes > Bacteria > Bacteroidota > Chryseobacterium)
Derived from the reference map by orthology, which does not show that the pathway is active here.
Class: Metabolism > Glycan biosynthesis and metabolism

[CMP-KDO biosynthesis, ribulose-5P => CMP-KDO (module M00063, complete in this genome)]
(1) D-Ribulose 5-phosphate <=> D-Arabinose 5-phosphate. D-Arabinose 5-phosphate <=> D-Ribulose 5-phosphate (R01530, EC 5.3.1.13). Catalysed by arabinose-5-phosphate isomerase: QGN23_03330.
(2) D-Arabinose 5-phosphate => 3-Deoxy-D-manno-octulosonate 8-phosphate. 3-Deoxy-D-manno-octulosonate 8-phosphate + Orthophosphate <=> Phosphoenolpyruvate + D-Arabinose 5-phosphate + H2O (R03254, EC 2.5.1.55). Catalysed by 2-dehydro-3-deoxyphosphooctonate aldolase (KDO 8-P synthase): kdsA (QGN23_02700).
(3) 3-Deoxy-D-manno-octulosonate 8-phosphate => 3-Deoxy-D-manno-octulosonate. 3-Deoxy-D-manno-octulosonate 8-phosphate + H2O <=> 3-Deoxy-D-manno-octulosonate + Orthophosphate (R03350, EC 3.1.3.45). Catalysed by 3-deoxy-D-manno-octulosonate 8-phosphate phosphatase (KDO 8-P phosphatase): QGN23_10110.
(4) 3-Deoxy-D-manno-octulosonate => CMP-3-deoxy-D-manno-octulosonate. CTP + 3-Deoxy-D-manno-octulosonate <=> Diphosphate + CMP-3-deoxy-D-manno-octulosonate (R03351, EC 2.7.7.38). Catalysed by 3-deoxy-manno-octulosonate cytidylyltransferase (CMP-KDO synthetase): kdsB (QGN23_02245).

[dTDP-L-Rha biosynthesis, Glc-1P => dTDP-L-Rha (module M00793, complete in this genome)]
(1) D-Glucose 1-phosphate => dTDP-glucose. dTTP + D-Glucose 1-phosphate <=> Diphosphate + dTDP-glucose (R02328, EC 2.7.7.24). Catalysed by glucose-1-phosphate thymidylyltransferase: rfbA (QGN23_07140), QGN23_08750.
(2) dTDP-glucose => dTDP-4-oxo-6-deoxy-D-glucose. dTDP-glucose <=> dTDP-4-oxo-6-deoxy-D-glucose + H2O (R06513, EC 4.2.1.46). Catalysed by dTDP-glucose 4,6-dehydratase: rfbB (QGN23_07150).
(3) dTDP-4-oxo-6-deoxy-D-glucose <=> dTDP-4-dehydro-beta-L-rhamnose (R06514, EC 5.1.3.13). Catalysed by dTDP-4-dehydrorhamnose 3,5-epimerase: rfbC (QGN23_07155).
(4) dTDP-4-dehydro-beta-L-rhamnose => dTDP-L-rhamnose. dTDP-L-rhamnose + NADP+ <=> dTDP-4-dehydro-beta-L-rhamnose + NADPH + H+ (R02777, EC 1.1.1.133). Catalysed by dTDP-4-dehydrorhamnose reductase: rfbD (QGN23_08855).

[UDP-GalNAcA biosynthesis, UDP-GlcNAc => UDP-GalNAcA (module M01036, complete in this genome)]
(1) UDP-N-acetyl-alpha-D-glucosamine => UDP-N-acetyl-2-amino-2-deoxy-D-glucuronate. UDP-N-acetyl-alpha-D-glucosamine + 2 NAD+ + H2O <=> UDP-N-acetyl-2-amino-2-deoxy-D-glucuronate + 2 NADH + 2 H+ (R00421, EC 1.1.1.136). Catalysed by UDP-N-acetyl-D-glucosamine/UDP-N-acetyl-D-galactosamine dehydrogenase: QGN23_13485.
(2) UDP-N-acetyl-2-amino-2-deoxy-D-glucuronate <=> UDP-N-acetyl-D-galactosaminuronic acid (R08706, EC 5.1.3.45). Catalysed by UDP-N-acetylglucosamine/UDP-N-acetyl-alpha-D-glucosaminouronate 4-epimerase: QGN23_13480.
(3) From the substrate of step 1: UDP-N-acetyl-alpha-D-glucosamine <=> UDP-N-acetyl-D-galactosamine (R00418, EC 5.1.3.7). Catalysed by UDP-N-acetylglucosamine/UDP-N-acetyl-alpha-D-glucosaminouronate 4-epimerase: QGN23_13480.
(4) UDP-N-acetyl-D-galactosamine => UDP-N-acetyl-D-galactosaminuronic acid. UDP-N-acetyl-D-galactosamine + 2 NAD+ + H2O <=> UDP-N-acetyl-D-galactosaminuronic acid + 2 NADH + 2 H+ (R06894, EC 1.1.1.-). Catalysed by UDP-N-acetyl-D-glucosamine/UDP-N-acetyl-D-galactosamine dehydrogenase: QGN23_13485.

[UDP-ManNAc3NAcA biosynthesis, UDP-GlcNAc => UDP-ManNAc3NAcA (module M01035, partly present)]
(1) UDP-N-acetyl-alpha-D-glucosamine => UDP-N-acetyl-2-amino-2-deoxy-D-glucuronate. Reaction R00421 (QGN23_13485), as in step 1 of module M01036.
(2) UDP-N-acetyl-2-amino-2-deoxy-D-glucuronate => UDP-2-acetamido-2-deoxy-alpha-D-ribo-hex-3-uluronate. UDP-N-acetyl-2-amino-2-deoxy-D-glucuronate + NAD+ <=> UDP-2-acetamido-2-deoxy-alpha-D-ribo-hex-3-uluronate + NADH + H+ (R10140, EC 1.1.1.335). Catalysed by UDP-N-acetyl-2-amino-2-deoxyglucuronate dehydrogenase: QGN23_07160.
(3) UDP-2-acetamido-2-deoxy-alpha-D-ribo-hex-3-uluronate => UDP-2-acetamido-3-amino-2,3-dideoxy-alpha-D-glucuronate. UDP-2-acetamido-2-deoxy-alpha-D-ribo-hex-3-uluronate + L-Glutamate <=> UDP-2-acetamido-3-amino-2,3-dideoxy-alpha-D-glucuronate + 2-Oxoglutarate (R10141, EC 2.6.1.98). Catalysed by UDP-2-acetamido-2-deoxy-ribo-hexuluronate aminotransferase: QGN23_00405.
(4) UDP-2-acetamido-3-amino-2,3-dideoxy-alpha-D-glucuronate => UDP-2,3-diacetamido-2,3-dideoxy-alpha-D-glucuronate. Reaction R10100. No gene is listed for this step.
(5) UDP-2,3-diacetamido-2,3-dideoxy-alpha-D-glucuronate => UDP-2,3-diacetamido-2,3-dideoxy-alpha-D-mannuronate. Reaction R09600. No gene is listed for this step.

[Further reactions]
UDP-N-acetyl-alpha-D-glucosamine => UDP-2-acetamido-2,6-dideoxy-beta-L-arabino-hexos-4-ulose. UDP-N-acetyl-alpha-D-glucosamine <=> UDP-2-acetamido-2,6-dideoxy-beta-L-arabino-hexos-4-ulose + H2O (R09697, EC 4.2.1.115). Catalysed by UDP-N-acetylglucosamine 4,6-dehydratase: QGN23_07270.
UDP-glucose => UDP-glucuronate. UDP-glucose + H2O + 2 NAD+ <=> UDP-glucuronate + 2 NADH + 2 H+ (R00286, EC 1.1.1.22). Catalysed by UDPglucose 6-dehydrogenase: QGN23_08630.
D-Mannose 1-phosphate <=> GDP-mannose. GTP + D-Mannose 1-phosphate <=> Diphosphate + GDP-mannose (R00885, EC 2.7.7.13). Catalysed by mannose-1-phosphate guanylyltransferase: QGN23_07275, QGN23_09880.

[Modules complete in this genome]
CMP-KDO biosynthesis, ribulose-5P => CMP-KDO (M00063)
dTDP-L-Rha biosynthesis, Glc-1P => dTDP-L-Rha (M00793)
UDP-GalNAcA biosynthesis, UDP-GlcNAc => UDP-GalNAcA (M01036)
